A KEGG organism pathway
Organism: Rattus norvegicus (rat) (Eukaryotes > Animals > Mammals > Rodents)
Genes are placed on KEGG's reference pathway by orthology. The organism may not use every step.

[Reactions]
- L-Selenocysteine => L-Alanine + Hydrogen selenide. L-Selenocysteine + Reduced acceptor <=> Hydrogen selenide + L-Alanine + Acceptor (R03599, EC 4.4.1.16). Catalysed by selenocysteine lyase: Scly (363285).
- Hydrogen selenide => Selenophosphoric acid. ATP + Hydrogen selenide + H2O <=> AMP + Selenophosphoric acid + Orthophosphate (R03595, EC 2.7.9.3). Catalysed by selenide, water dikinase: Sephs1 (291314), Sephs2 (308993).
- O-Phosphoseryl-tRNA(Sec) + Selenophosphoric acid => L-Selenocysteinyl-tRNA(Sec). O-Phosphoseryl-tRNA(Sec) + Selenophosphoric acid + H2O <=> L-Selenocysteinyl-tRNA(Sec) + 2 Orthophosphate (R08224, EC 2.9.1.2). Catalysed by O-phospho-L-seryl-tRNASec:L-selenocysteinyl-tRNA synthase: Sepsecs (679383).
- Dimethyl selenide <=> Trimethylselenonium. S-Adenosyl-L-methionine + Dimethyl selenide <=> S-Adenosyl-L-homocysteine + Trimethylselenonium (R09370, EC 2.1.1.96). Catalysed by methyltransferase: Inmt (368066).
- Selenate => Adenylyl selenate. ATP + Selenate <=> Diphosphate + Adenylyl selenate (R04929, EC 2.7.7.4). Catalysed by 3'-phosphoadenosine 5'-phosphosulfate synthase: Papss1 (295443), Papss2 (294103).
- Se-Methyl-L-selenocysteine => Methaneselenol. Se-Methyl-L-selenocysteine + H2O <=> Pyruvate + Ammonia + Methaneselenol (R09366, EC 4.4.1.1, 4.4.1.13). Catalysed by kynurenine---oxoglutarate transaminase / cysteine-S-conjugate beta-lyase / glutamine---phenylpyruvate transaminase: Kyat3 (541589), Kyat1 (311844); cystathionine gamma-lyase: Cth (24962).
- Se-Methyl-L-selenocysteine => Methylselenopyruvate. Se-Methyl-L-selenocysteine + 4-Methylthio-2-oxobutanoic acid <=> Methylselenopyruvate + L-Methionine (R09373, EC 2.6.1.-). Catalysed by kynurenine---oxoglutarate transaminase / cysteine-S-conjugate beta-lyase / glutamine---phenylpyruvate transaminase: Kyat3, Kyat1.
- L-Selenocystathionine => Selenohomocysteine. L-Selenocystathionine + H2O <=> Selenohomocysteine + Ammonia + Pyruvate (R04941, EC 4.4.1.13). Catalysed by kynurenine---oxoglutarate transaminase / cysteine-S-conjugate beta-lyase / glutamine---phenylpyruvate transaminase: Kyat3, Kyat1.
- Selenohomocysteine => L-Selenomethionine. Selenohomocysteine + 5-Methyltetrahydropteroyltri-L-glutamate <=> L-Selenomethionine + Tetrahydropteroyltri-L-glutamate (R09365, EC 2.1.1.13). Catalysed by 5-methyltetrahydrofolate--homocysteine methyltransferase: Mtr (81522).
- L-Selenomethionine => Methaneselenol. L-Selenomethionine + H2O <=> Methaneselenol + Ammonia + 2-Oxobutanoate (R04770, EC 4.4.1.1). Catalysed by cystathionine gamma-lyase: Cth.
- L-Selenomethionine => Selenomethionyl-tRNA(Met). ATP + L-Selenomethionine + tRNA(Met) <=> AMP + Diphosphate + Selenomethionyl-tRNA(Met) (R04773, EC 6.1.1.10). Catalysed by methionyl-tRNA synthetase: Mars1 (299851), Mars2 (100911305).
- Selenite => Hydrogen selenide. Hydrogen selenide + 3 NADP+ + 3 H2O <=> Selenite + 3 NADPH + 5 H+ (R03596, EC 1.8.1.9). Catalysed by thioredoxin reductase (NADPH): Txnrd1 (58819), Txnrd3 (297437), Txnrd2 (50551).
- L-Seryl-tRNA(Sec) => O-Phosphoseryl-tRNA(Sec). L-Seryl-tRNA(Sec) + ATP <=> O-Phosphoseryl-tRNA(Sec) + ADP (R08223, EC 2.7.1.164). Catalysed by O-phosphoseryl-tRNA(Sec) kinase: Pstk (361661).
- Methylselenic acid => Methaneselenol. 2 NADPH + 2 H+ + Methylselenic acid <=> 2 NADP+ + 2 H2O + Methaneselenol (R09372, EC 1.8.1.9). Catalysed by thioredoxin reductase (NADPH): Txnrd1, Txnrd3, Txnrd2.

This pathway is Selenocompound metabolism - Rattus norvegicus (rat).
KEGG pathway rno00450
Class: Metabolism > Metabolism of other amino acids
